Pathway: Base excision repair - Pectobacterium versatile
KEGG pathway pvz03410
Organism: Pectobacterium versatile (Prokaryotes > Bacteria > Enterobacteria > Pectobacterium)
The steps and any description are KEGG's general ones. This genome's genes are matched to them by orthology.
Class: Genetic Information Processing > Replication and repair

Genes
xthA (OA04_22860): exodeoxyribonuclease III [K01142; EC 3.1.11.2]
nfo (OA04_26230): endonuclease IV [K01151; EC 3.1.21.2]
tag (OA04_00930): DNA-3-methyladenine glycosylase I [K01246; EC 3.2.2.20]
OA04_09100: DNA-3-methyladenine glycosylase [K01247; EC 3.2.2.21]
ligB (OA04_00470): DNA ligase (NAD(+)) [K01972; EC 6.5.1.2]
ligA (OA04_36720): NAD-dependent DNA ligase LigA [K01972; EC 6.5.1.2]
polA (OA04_00270): DNA polymerase I [K02335; EC 2.7.7.7]
mutY (OA04_10140): adenine DNA glycosylase [K03575; EC 3.2.2.31]
ung (OA04_33710): uracil-DNA glycosylase [K03648; EC 3.2.2.27]
mug (OA04_06420): G\/U mismatch-specific DNA glycosylase [K03649; EC 3.2.2.28]
nei (OA04_14310): endonuclease VIII [K05522; EC 3.2.2.-, 4.2.99.18]
recJ (OA04_07460): single-stranded-DNA-specific exonuclease [K07462; EC 3.1.-.-]
mutM (OA04_01670): formamidopyrimidine-DNA glycosylase [K10563; EC 3.2.2.23, 4.2.99.18]
nth (OA04_22400): endonuclease III [K10773; EC 3.2.2.-, 4.2.99.18]
